phosphatidylcholine biosynthesis III

Organism: Zea mays
Source: CornCyc table of 20230103 (computationally predicted pathway/genome database)

Identifier: PWY4FS-3
Pathway class: Phosphatidylcholine Biosynthesis
Evidence in the reference record: experimental
References: PMID 16666464, 16666397, 7998981

Summary (from the reference record of this pathway):
Phosphatidylcholine is one of the major constituents of membrane phospholipids (see superpathway of phospholipid biosynthesis II (plants)). The phosphatidylcholine biosynthetic pathways vary among different organisms. There are at least four alternative routes have been reported in plants. Two additional routes were reported in animals[PMID 438165] and bacteria[PMID 10858449]. 1) The Kennedy pathway (phosphatidylcholine biosynthesis I) depends on choline kinase and on the availability of choline. 2) The second pathway (phosphatidylcholine biosynthesis II) depends on three consecutive N-methylation steps that are carried out on phospho-bases, phosphoethanolamine, phospho-N-methylethanolamine, and phospho-N-dimethylethanolamine. 3) The third pathway (depicted here) depends on an initial N-methylation with phospho-base phosphoethanolamine, and followed by two downstream N-methylations on phosphatidyl-bases, phosphatidyl-N-methylethanolamine and phosphatidyl-N-dimethylethanolamine. In plants, phosphatidyl-N-methylethanolamine is believed to be derived from CDP-methylethanolamine, whereas in animals, it is a direct methylation product from phosphatidylethanolamine[PMID 438165]. 4) The forth pathway (phosphatidylcholine biosynthesis IV) depends on two N-methylations with phospho-base phosphoethanolamine and phospho-N-methylethanolamine, followed by a downstream N-methylation on phosphatidyl-base phosphatidyl-N-dimethylethanolamine. Radio tracer experiments with crude cell extracts suggested such a pathway in soybean and carrot [PMID 16666464].

Steps:
1. S-adenosyl-L-methionine + O-phosphoethanolamine => H+ + S-adenosyl-L-homocysteine + N-methylethanolamine phosphate (EC 2.1.1.103; 2.1.1.103-RXN)
   enzyme: phosphoethanolamine N-methyltransferase, encoded by Zm00001eb045860, Zm00001eb148100, Zm00001eb149130, Zm00001eb155940, Zm00001eb221850, Zm00001eb294690, Zm00001eb341430, Zm00001eb346160, Zm00001eb360800
2. H+ + N-methylethanolamine phosphate + CTP => CDP-N-methylethanolamine + diphosphate (EC 2.7.7.57; 2.7.7.57-RXN)
   no enzyme is linked to this step in the database
3. CDP-N-methylethanolamine + a 1,2-diacyl-sn-glycerol => a phosphatidyl-N-methylethanolamine + CMP + H+ (EC 2.7.8; RXN4FS-1)
   no enzyme is linked to this step in the database
4. S-adenosyl-L-methionine + a phosphatidyl-N-methylethanolamine => a phosphatidyl-N-dimethylethanolamine + H+ + S-adenosyl-L-homocysteine (EC 2.1.1.71; 2.1.1.71-RXN)
   enzyme: phosphatidyl-N-methylethanolamine N-methyltransferase, encoded by Zm00001eb184520
5. S-adenosyl-L-methionine + a phosphatidyl-N-dimethylethanolamine => a phosphatidylcholine + S-adenosyl-L-homocysteine + H+ (EC 2.1.1.71; RXN4FS-2)
   no enzyme is linked to this step in the database

Genes (10): Zm00001eb045860, Zm00001eb148100, Zm00001eb149130, Zm00001eb155940, Zm00001eb221850, Zm00001eb294690, Zm00001eb341430, Zm00001eb346160, Zm00001eb360800, Zm00001eb184520
